MapMan bin: RNA biosynthesis > organelle machinery > RNA polymerase activities
Species: Manihot esculenta
Database: MapMan bin assignment (MapMan store resource 540)
Identifier: 15.6.1
Parent bin: RNA biosynthesis > organelle machinery
Child terms with annotated genes: RNA biosynthesis > organelle machinery > RNA polymerase activities > nuclear-encoded organellar RNA polymerase (NEP) (3); RNA biosynthesis > organelle machinery > RNA polymerase activities > plastid-encoded RNA polymerase (PEP) complex (32)

RNA biosynthesis > organelle machinery > RNA polymerase activities > nuclear-encoded organellar RNA polymerase (NEP) (3):
LOC110609326, LOC110631205, LOC110599957

RNA biosynthesis > organelle machinery > RNA polymerase activities > plastid-encoded RNA polymerase (PEP) complex (32):
- LOC110599966 (protein PLASTID TRANSCRIPTIONALLY ACTIVE 10)
- LOC110600728 (protein disulfide isomerase pTAC5, chloroplastic)
- LOC110601892 (protein PLASTID TRANSCRIPTIONALLY ACTIVE 12, chloroplastic)
- LOC110602153 (P-loop guanosine triphosphatase YjiA)
- LOC110602642 (protein OSB2, chloroplastic)
- LOC110604499 (PLASTID TRANSCRIPTIONALLY ACTIVE protein 6, chloroplastic)
- LOC110609092 (UDP-N-acetylmuramoyl-L-alanyl-D-glutamate--2,6-diaminopimelate ligase MurE homolog, chloroplastic)
- LOC110609967 (protein PLASTID TRANSCRIPTIONALLY ACTIVE 16, chloroplastic)
- LOC110610395 (protein PLASTID TRANSCRIPTIONALLY ACTIVE 14)
- LOC110612682 (superoxide dismutase [Fe] 3, chloroplastic)
- LOC110612694 (fructokinase-like 2, chloroplastic)
- LOC110612710 (thioredoxin-like protein CITRX, chloroplastic)
- LOC110613457 (COBW domain-containing protein 1)
- LOC110614506 (thioredoxin-like fold domain-containing protein MRL7L, chloroplastic)
- LOC110614600 (protein PLASTID TRANSCRIPTIONALLY ACTIVE 7)
- LOC110614652 (protein PLASTID REDOX INSENSITIVE 2, chloroplastic)
- LOC110614738 (transcription termination factor MTERF8, chloroplastic)
- LOC110617311 (pentatricopeptide repeat-containing protein At1g74850, chloroplastic)
- LOC110618272 (superoxide dismutase [Fe], chloroplastic)
- LOC110619710 (protein PLASTID REDOX INSENSITIVE 2, chloroplastic)
- LOC110620562 (protein PLASTID TRANSCRIPTIONALLY ACTIVE 16, chloroplastic)
- LOC110621763 (transcription termination/antitermination protein NusG)
- LOC110623007 (uncharacterized LOC110623007)
- LOC110628507 (protein PEP-RELATED DEVELOPMENT ARRESTED 1, chloroplastic)
- LOC110629445 (pentatricopeptide repeat-containing protein At5g67570, chloroplastic)
- LOC110629896 (thioredoxin-like fold domain-containing protein MRL7, chloroplastic)
- LOC122721533 (uncharacterized LOC122721533)
- manes.09g100700
- rpoA (RNA polymerase alpha subunit)
- rpoB (RNA polymerase beta subunit)
- rpoC1 (RNA polymerase beta' subunit)
- rpoC2 (RNA polymerase beta'' subunit)
